Carbohydrate-active enzymes of one genome, by CAZy family (locus or protein name [GenBank protein]).
Glycoside Hydrolases (GH) in 57 proteins; GlycosylTransferases (GT) in 52 proteins; Polysaccharide Lyases (PL) in 1 proteins; Carbohydrate Esterases (CE) in 3 proteins; Carbohydrate-Binding Modules (CBM) in 8 proteins

GH1 (7): ACRPHP_14330 [XUW37278.1]; ACRPHP_22120 [XUW41047.1]; ACRPHP_00140 [XUW38686.1]; ACRPHP_04580 [XUW39506.1]; ACRPHP_13715 [XUW37163.1]; ACRPHP_05680 [XUW39702.1]; ACRPHP_17440 [XUW37847.1]
GH2 (2): ACRPHP_20635 [XUW38432.1]; ACRPHP_13520 (UidA) [XUW37129.1]
GH3 (3): ACRPHP_14040 (NagZ) [XUW37225.1]; ACRPHP_11345 [XUW36731.1]; ACRPHP_15325 (BglX) [XUW37457.1]
GH4 (2): ACRPHP_10195 [XUW40546.1]; ACRPHP_04335 [XUW40724.1]
GH8 (1): ACRPHP_21730 [XUW38620.1]
GH10 (1): ACRPHP_20425 [XUW38391.1]
GH13 (3): ACRPHP_01810 [XUW38993.1]; ACRPHP_12490 (TreY) [XUW36939.1]; ACRPHP_09615 (AmyA) [XUW40438.1]
GH15 (2): ACRPHP_22635 [XUW41134.1]; ACRPHP_15360 [XUW37464.1]
GH23 (4): ACRPHP_04315 (MltC) [XUW39460.1]; ACRPHP_06020 (MltF) [XUW39767.1]; ACRPHP_18905 (SltY) [XUW38119.1]; ACRPHP_13825 (EmtA) [XUW37185.1]
GH23+CBM50+CBM50 (1): ACRPHP_17975 (MltD) [XUW37943.1]
GH24 (4): ACRPHP_16565 [XUW37681.1]; ACRPHP_17625 [XUW37880.1]; ACRPHP_07235 [XUW39989.1]; ACRPHP_03290 [XUW39271.1]
GH26 (1): ACRPHP_03845 (fragment) [XUW39371.1]
GH28 (2): ACRPHP_20675 [XUW40883.1]; ACRPHP_16170 [XUW37610.1]
GH31 (2): ACRPHP_03995 [XUW39401.1]; ACRPHP_02830 [XUW39183.1]
GH32 (3): ACRPHP_12020 [XUW36853.1]; ACRPHP_20615 [XUW38428.1]; ACRPHP_12030 [XUW36855.1]
GH33 (1): ACRPHP_22290 [XUW41079.1]
GH37 (2): ACRPHP_13785 (TreA) [XUW37177.1]; ACRPHP_04225 [XUW40722.1]
GH38 (1): ACRPHP_09305 (MngB) [XUW40381.1]
GH43 (1): ACRPHP_18430 [XUW38027.1]
GH51 (1): ACRPHP_07975 [XUW40130.1]
GH73 (1): ACRPHP_14165 (FlgJ) [XUW37248.1]
GH77 (1): ACRPHP_01785 (MalQ) [XUW38988.1]
GH78 (1): ACRPHP_13315 [XUW37091.1]
GH102 (1): ACRPHP_04775 (MltA) [XUW39540.1]
GH103 (1): ACRPHP_05185 (MltB) [XUW39616.1]
GH127 (1): ACRPHP_06365 [XUW39833.1]
GH186 (3): ACRPHP_02935 [XUW39203.1]; ACRPHP_07830 [XUW40102.1]; ACRPHP_14315 [XUW40823.1]
GT1 (2): ACRPHP_23010 [XUW40994.1]; ACRPHP_18360 [XUW38014.1]
GT2 (16): ACRPHP_20370 [XUW38380.1]; ACRPHP_00735 [XUW38794.1]; ACRPHP_00695 [XUW38787.1]; ACRPHP_14650 [XUW37334.1]; ACRPHP_22415 (ArnC) [XUW41100.1]; ACRPHP_08550 [XUW40241.1]; ACRPHP_00715 [XUW38791.1]; ACRPHP_19360 [XUW38202.1]; ACRPHP_16390 [XUW37647.1]; ACRPHP_08450 [XUW40221.1]; ACRPHP_14310 (MdoH) [XUW37275.1]; ACRPHP_08545 [XUW40240.1]; ACRPHP_21750 (BcsA) [XUW38624.1]; ACRPHP_20380 [XUW38382.1]; ACRPHP_08455 [XUW40222.1]; ACRPHP_08295 [XUW40191.1]
GT2+GT2 (1): ACRPHP_09655 [XUW40446.1]
GT4 (5): ACRPHP_08460 [XUW40223.1]; ACRPHP_00705 [XUW38789.1]; ACRPHP_00725 [XUW40699.1]; ACRPHP_00745 [XUW38796.1]; ACRPHP_08475 [XUW40226.1]
GT5 (1): ACRPHP_01750 (GlgA) [XUW38981.1]
GT8 (1): ACRPHP_08755 [XUW40279.1]
GT9 (5): ACRPHP_00755 (RfaF) [XUW38798.1]; ACRPHP_13935 [XUW37205.1]; ACRPHP_00710 (RfaQ) [XUW38790.1]; ACRPHP_00750 (RfaC) [XUW38797.1]; ACRPHP_00720 [XUW38792.1]
GT19 (1): ACRPHP_18100 (LpxB) [XUW37963.1]
GT20 (2): ACRPHP_09920 (OtsA) [XUW40495.1]; ACRPHP_13135 [XUW37057.1]
GT26 (1): ACRPHP_21615 (WecG) [XUW38599.1]
GT28 (1): ACRPHP_18535 (MurG) [XUW38048.1]
GT30 (1): ACRPHP_00700 (WaaA) [XUW38788.1]
GT35 (2): ACRPHP_01780 (MalP) [XUW38987.1]; ACRPHP_01755 (GlgP) [XUW38982.1]
GT51 (4): ACRPHP_18255 (MrcB) [XUW37994.1]; ACRPHP_06125 (PbpC) [XUW39788.1]; ACRPHP_01870 (MrcA) [XUW39004.1]; ACRPHP_20205 (MtgA) [XUW38351.1]
GT56 (1): ACRPHP_21625 [XUW38601.1]
GT81 (1): ACRPHP_09470 [XUW40410.1]
GT83 (1): ACRPHP_22430 (ArnT) [XUW41103.1]
GT119 (2): ACRPHP_18540 (FtsW) [XUW38049.1]; ACRPHP_15990 (MrdB) [XUW40838.1]
GT120 (1): ACRPHP_21620 (WzyE) [XUW38600.1]
GT121 (1): ACRPHP_00740 [XUW38795.1]
GT122 (1): ACRPHP_08445 [XUW40220.1]
GTnc (1): ACRPHP_11315 [XUW36726.1]
PL38 (1): ACRPHP_18190 [XUW37981.1]
CE4 (1): ACRPHP_17890 (PuuE) [XUW37928.1]
CE9 (1): ACRPHP_15845 (NagA) [XUW37556.1]
CE11 (1): ACRPHP_18505 (LpxC) [XUW38042.1]
CBM48+GH13 (4): ACRPHP_12485 (TreZ) [XUW36938.1]; ACRPHP_12495 (GlgX) [XUW36940.1]; ACRPHP_01735 (GlgB) [XUW38978.1]; ACRPHP_01740 (GlgX) [XUW38979.1]
CBM50 (2): ACRPHP_10105 (MepM) [XUW40529.1]; ACRPHP_05050 (NlpD) [XUW39592.1]
CBM50+CBM50 (1): ACRPHP_02600 (AmiB) [XUW39139.1]

This is Pantoea allii DOAB1051.